RNA biosynthesis > organelle machinery > RNA polymerase activities > plastid-encoded RNA polymerase (PEP) complex > essential co-factor components > component PAP6/FLN1
Setaria italica, MapMan bin assignment (PLAZA 5.0)

Identifier: 15.6.1.2.2.6
Parent bin: RNA biosynthesis > organelle machinery > RNA polymerase activities > plastid-encoded RNA polymerase (PEP) complex > essential co-factor components

Genes assigned to this bin (1):
- Seita.5G383200
